L-tryptophan biosynthesis in Laetiporus sulphureus 93-53

Class: Amino-acid biosynthesis. Proteins placed by automatic annotation (unreviewed entries).

Sub-pathway: L-tryptophan from chorismate
Step 4 of 5: indole-3-glycerol-phosphate synthase (EC 4.1.1.48); phosphoribosylanthranilate isomerase (EC 5.3.1.24); anthranilate synthase (EC 4.1.3.27). Genes: LAESUDRAFT_727624 (A0A165DF28)
  1-(2-carboxyphenylamino)-1-deoxy-D-ribulose 5-phosphate + H(+) = (1S,2R)-1-C-(indol-3-yl)glycerol 3-phosphate + CO2 + H2O [RHEA:23476]
  N-(5-phospho-beta-D-ribosyl)anthranilate = 1-(2-carboxyphenylamino)-1-deoxy-D-ribulose 5-phosphate [RHEA:21540]
  chorismate + L-glutamine = anthranilate + pyruvate + L-glutamate + H(+) [RHEA:21732]
Step 5 of 5: tryptophan synthase (EC 4.2.1.20). Genes: LAESUDRAFT_741960 (A0A165G2E6)
  (1S,2R)-1-C-(indol-3-yl)glycerol 3-phosphate + L-serine = D-glyceraldehyde 3-phosphate + L-tryptophan + H2O [RHEA:10532]

Not placed at a step:
Other members. Genes: LAESUDRAFT_734356 (A0A165HC87)
